# Solute transport > channels > VIC superfamily > voltage-gated potassium cation channel (TPK/KCO)

Organism: Glycine max
Source: MapMan bin assignment (PLAZA 5.0)

Genes assigned to this bin (9):
LOC100801488, LOC100799492, LOC100787238, LOC100777388, Glyma.14G028700, LOC100780438, LOC100804249, LOC100789639, LOC100800137

Identifier: 24.3.2.3
Parent bin: Solute transport > channels > VIC superfamily
